Ubiquinone and other terpenoid-quinone biosynthesis in Lachnospiraceae nov ERR1022386
Subsystem of AGORA2 Lachnospiraceae nov ERR1022386, a genome-scale metabolic model of Lachnospiraceae nov ERR1022386, version 2.01. It holds 13 reactions.
Reactions are grouped by the subsystem they have in other AGORA2 strains.

1. Chorismate pyruvate lyase (CHRPL), EC 4.1.3.40
   chorismate => 4-hydroxybenzoate + Pyruvate  (cytoplasm)

2. Hydroxybenzoate octaprenyltransferase (HBZOPT), EC 2.5.1.39
   4-hydroxybenzoate + all-trans-Octaprenyl diphosphate => 3-Octaprenyl-4-hydroxybenzoate + Diphosphate  (cytoplasm)

3. Octaprenyl-hydroxybenzoate decarboxylase (OPHBDC), EC 4.1.1.-
   3-Octaprenyl-4-hydroxybenzoate + H+ => 2-Octaprenylphenol + CO2  (cytoplasm)

4. 2-Octaprenylphenol hydroxylase (anaerobic) (OPHHX3)
   2-Octaprenylphenol + 2 ATP + 3 H2O + NAD+ => 2-Octaprenyl-6-hydroxyphenol + 2 ADP + 3 H+ + NADH + 2 phosphate  (cytoplasm)

5. 2-octaprenyl-6-hydroxyphenol methylase (OHPHM), EC 2.1.1.222, 2.1.1.64
   2-Octaprenyl-6-hydroxyphenol + S-Adenosyl-L-methionine => 2-Octaprenyl-6-methoxyphenol + S-Adenosyl-L-homocysteine + H+  (cytoplasm)

6. 2-octaprenyl-6-methoxyphenol hydroxylase (anaerobic) (OMPHHX3), EC 1.14.13.-
   2-Octaprenyl-6-methoxyphenol + 2 ATP + 3 H2O + NAD+ => 2-Octaprenyl-6-methoxy-1,4-benzoquinol + 2 ADP + 3 H+ + NADH + 2 phosphate  (cytoplasm)

7. 2-Octaprenyl-6-methoxy-benzoquinol methylase (OMBZLM), EC 2.1.1.201
   2-Octaprenyl-6-methoxy-1,4-benzoquinol + S-Adenosyl-L-methionine => 2-Octaprenyl-3-methyl-6-methoxy- 1,4-benzoquinol + S-Adenosyl-L-homocysteine + H+  (cytoplasm)

8. 2-Octaprenyl-3-methyl-6-methoxy-1,4-benzoquinol hydroxylase (anaerobic) (OMMBLHX3), EC 1.14.13.-
   2-Octaprenyl-3-methyl-6-methoxy- 1,4-benzoquinol + 2 ATP + 3 H2O + NAD+ => 2-Octaprenyl-3-methyl-5-hydroxy-6-methoxy-1,4-benzoquinol + 2 ADP + 3 H+ + NADH + 2 phosphate  (cytoplasm)

9. 3-Dimethylubiquinonol 3-methyltransferase (DMQMT), EC 2.1.1.64
   2-Octaprenyl-3-methyl-5-hydroxy-6-methoxy-1,4-benzoquinol + S-Adenosyl-L-methionine => S-Adenosyl-L-homocysteine + H+ + Ubiquinol-8  (cytoplasm)

10. S-adenosylmethione:2-demthylmenaquinone methyltransferase (menaquinone 7), reversed (AMMQT7rev), EC 2.1.1.163
   S-Adenosyl-L-homocysteine + H+ + Menaquinone 7 => 2-Demethylmenaquinone 7 + S-Adenosyl-L-methionine  (cytoplasm)

11. 1,4-dihydroxy-2-naphthoate polyprenyltransferase (DHNAOT7), EC 2.5.1.74
   2-Demethylmenaquinone 7 + CO2 + NADH + Diphosphate => 1,4-Dihydroxy-2-naphthoate + all-trans-Heptaprenyl diphosphate + NAD+  (cytoplasm)

12. 1,4-dihydroxy-2-naphthoate octaprenyltransferase (DHNAOT4), EC 2.5.1.74
   1,4-Dihydroxy-2-naphthoate + H+ + all-trans-Octaprenyl diphosphate => 2-Demethylmenaquinol 8 + CO2 + Diphosphate  (cytoplasm)

13. S-adenosylmethione:2-demthylmenaquinole methyltransferase (menaquinone 8) (AMMQLT8), EC 2.1.1.163
   2-Demethylmenaquinol 8 + S-Adenosyl-L-methionine => S-Adenosyl-L-homocysteine + H+ + Menaquinol 8  (cytoplasm)